A pathway in Rattus norvegicus.

How the pathway is wired (the order is not curated; it follows the arrows of the diagram):
1. Aspartate + DEE82 <=> Oxaloacetate + Glutamate + 2-oxoglutarate (catalysed by GOT2; Rhea 21827)
2. Oxaloacetate -> [TCA cycle]
3. [TCA cycle] -> [Oxidative phosphorylation]
4. Glutamate + H⁺ + DEE3 => Glutamate + H⁺ (catalysed by Slc25a22; Rhea 70958)
5. Glutamate + Aspartate -> Glutamate + Aspartate (promoted by Slc25a12, Slc25a13, CTLN2; NICCD, DEE39; Rhea 70786)
6. Glutamate => 2-oxoglutarate (catalysed by Glud1; Rhea 11613; Maybe also reversed reaction possible through GLUD1, GLUD1 can use both NAD(H) and NADP(H) which are different RHEA entries)
7. 2-oxoglutarate -> [TCA cycle]

Members (5): Got2, Slc25a22, Slc25a12, Slc25a13, Glud1

Compounds: H⁺, Glutamate, Aspartate, Oxaloacetate, 2-oxoglutarate

Pathway name: Mitochondrial carrier deficiency associated with shuttle disturbances
Organism: Rattus norvegicus. WikiPathways WP5507.
This pathway was inferred from Homo sapiens pathway WP5507.gpml (WP5507_r140670) with a 100.0% conversion rate.
Classified as: disease pathway; glycine metabolic pathway; glutamine metabolic pathway; breast cancer; cancer pathway; triple-receptor negative breast cancer; amino acid metabolic disorder; serine metabolic pathway; amino acid metabolic pathway

Amino acid metabolism in triple-negative breast cancer cells. The glutamine, serine and glycine metabolic pathways are significantly upregulated. The upregulated expression of key genes within the glutamine, serine and glycine metabolic pathways have also been observed in triple-negative breast cancer cells. Associated to the main shuttles described in figure 43.2 in the second edition of "Physician’s Guide to the Diagnosis, Treatment, and Follow-Up of Inherited Metabolic Diseases" by Blau et al.

Linked pathways: TCA cycle; Oxidative phosphorylation
Diagram labels: Mitochondrion; Cytoplasm
Notes on components:
- Slc25a22: Mitochondrial membrane transporter
- Slc25a12: Mitochondrial membrane transporter
- Slc25a13: Mitochondrial membrane transporter
References:
- Wang Z et al. (2020) Metabolic reprogramming in triple-negative breast cancer. Cancer Biol Med. PMID 32296576
- Kung HN et al. (2011) Glutamine synthetase is a genetic determinant of cell type-specific glutamine independence in breast epithelia. PLoS Genet. PMID 21852960
- Bhutia YD et al. (2015) Amino Acid transporters in cancer and their relevance to "glutamine addiction": novel targets for the design of a new class of anticancer drugs. Cancer Res. PMID 25855379
- Kim SK et al. (2014) Differential expression of enzymes associated with serine/glycine metabolism in different breast cancer subtypes. PLoS One. PMID 24979213
- Christiaan F. Labuschagne et al. (2014) Serine, but Not Glycine, Supports One-Carbon Metabolism and Proliferation of Cancer Cells https://doi.org/10.1016/j.celrep.2014.04.045. DOI 10.1016/j.celrep.2014.04.045